Fructose and mannose metabolism - Edaphobacter albus
KEGG pathway edg00051
Organism: Edaphobacter albus (Prokaryotes > Bacteria > Acidobacteriota > Edaphobacter)
Derived from the reference map by orthology, which does not show that the pathway is active here.
Class: Metabolism > Carbohydrate metabolism

[GDP-L-Fuc biosynthesis, GDP-Man => GDP-L-Fuc (module M01016, complete in this genome)]
1) GDP-mannose => GDP-4-dehydro-6-deoxy-D-mannose. GDP-mannose <=> GDP-4-dehydro-6-deoxy-D-mannose + H2O (R00888, EC 4.2.1.47). Catalysed by GDPmannose 4,6-dehydratase: gmd (H7846_08255).
2) GDP-4-dehydro-6-deoxy-D-mannose => GDP-L-fucose. GDP-L-fucose + NADP+ <=> GDP-4-dehydro-6-deoxy-D-mannose + NADPH + H+ (R05692, EC 1.1.1.271). Catalysed by GDP-L-fucose synthase: H7846_08260.

[GDP-Man biosynthesis, Fru-6P => GDP-Man (module M01000, partly present)]
1) D-Fructose 6-phosphate <=> D-Mannose 6-phosphate. D-Mannose 6-phosphate <=> D-Fructose 6-phosphate (R00772, EC 5.3.1.8). Catalysed by mannose-6-phosphate isomerase: H7846_07740.
2) D-Mannose 6-phosphate <=> D-Mannose 1-phosphate. Reaction R01818. No gene is listed for this step.
3) D-Mannose 1-phosphate => GDP-mannose. GTP + D-Mannose 1-phosphate <=> Diphosphate + GDP-mannose (R00885, EC 2.7.7.13). Catalysed by mannose-1-phosphate guanylyltransferase: H7846_04620.

[Further reactions]
* D-Fructose => D-Fructose 6-phosphate. ATP + D-Fructose <=> ADP + D-Fructose 6-phosphate (R00760, EC 2.7.1.4). Catalysed by fructokinase: mak (H7846_12725).
* D-Fructose 6-phosphate => D-Fructose 1,6-bisphosphate. ATP + D-Fructose 6-phosphate <=> ADP + D-Fructose 1,6-bisphosphate (R00756, EC 2.7.1.11). Catalysed by ATP-dependent phosphofructokinase / diphosphate-dependent phosphofructokinase: H7846_10970.
* D-Fructose 1,6-bisphosphate => D-Fructose 6-phosphate. D-Fructose 1,6-bisphosphate + H2O <=> D-Fructose 6-phosphate + Orthophosphate (R00762, EC 3.1.3.11). Catalysed by fructose-1,6-bisphosphatase I: fbp (H7846_06865).
* D-Fructose 6-phosphate <=> D-Fructose 1,6-bisphosphate. Diphosphate + D-Fructose 6-phosphate <=> Orthophosphate + D-Fructose 1,6-bisphosphate (R00764, EC 2.7.1.90). Catalysed by ATP-dependent phosphofructokinase / diphosphate-dependent phosphofructokinase: H7846_10970.
* D-Glyceraldehyde 3-phosphate <=> Glycerone phosphate (R01015, EC 5.3.1.1). Catalysed by triosephosphate isomerase (TIM): H7846_13050.
* L-Rhamnose <=> L-Rhamnulose (R02437, EC 5.3.1.14). Catalysed by L-rhamnose isomerase / sugar isomerase: H7846_13760.
* D-Sorbitol <=> D-Fructose. D-Sorbitol + NAD+ <=> D-Fructose + NADH + H+ (R00875, EC 1.1.1.14). Catalysed by L-iditol 2-dehydrogenase: H7846_09530, H7846_10360.
* D-Sorbitol => alpha-D-Glucose. D-Sorbitol + Oxygen <=> alpha-D-Glucose + Hydrogen peroxide (R11620, EC 1.1.3.41). Catalysed by alditol oxidase: H7846_14155.
* L-Fuculose 1-phosphate => (S)-Lactaldehyde + Glycerone phosphate. L-Fuculose 1-phosphate <=> Glycerone phosphate + (S)-Lactaldehyde (R02262, EC 4.1.2.17). Catalysed by L-fuculose-phosphate aldolase: H7846_14430.
* L-Fucono-1,5-lactone => L-Fuconate. L-Fucono-1,5-lactone + H2O <=> L-Fuconate (R10689, EC 3.1.1.120). Catalysed by L-fucono-1,5-lactonase: H7846_04775.
* L-Fuconate => 2-Dehydro-3-deoxy-L-fuconate. L-Fuconate <=> 2-Dehydro-3-deoxy-L-fuconate + H2O (R03688, EC 4.2.1.68). Catalysed by L-fuconate dehydratase: H7846_08080, H7846_09360.
* alpha-L-Fucopyranose <=> beta-L-Fucopyranose (R10764, EC 5.1.3.29). Catalysed by L-fucose mutarotase: fucU (H7846_11220).
* Mannitol <=> D-Fructose. Mannitol + NAD+ <=> D-Fructose + NADH + H+ (R00868, EC 1.1.1.67). Catalysed by mannitol 2-dehydrogenase: H7846_05175.
* D-Mannitol 1-phosphate <=> Mannitol. D-Mannitol 1-phosphate + H2O <=> Mannitol + Orthophosphate (R02167, EC 3.1.3.22). Catalysed by mannitol-1-/sugar-/sorbitol-6-phosphatase: H7846_04630.

[Modules complete in this genome]
* GDP-L-Fuc biosynthesis, GDP-Man => GDP-L-Fuc (M01016)
